Glycine, serine and threonine metabolism in unclassified Ruminococcaceae (metagenomic species pangenome msp_1267)
Subsystem of Gut microbiome atlas model msp_1267, a genome-scale metabolic model of unclassified Ruminococcaceae (metagenomic species pangenome msp_1267). It holds 12 reactions.
The model file names no subsystems; reactions are grouped by the subsystem or pathway that their identifiers have in BiGG, VMH, KEGG or MetaCyc, so a group may be only a fragment of its pathway.

reaction | equation | compartment | EC | gene rule | PMID
Glycine:2-oxoglutarate aminotransferase | 2-Oxoglutarate + Glycine ⇌ L-Glutamate + Glyoxalate | cytosol | 2.6.1.4 | - | -
3-Phosphoserine:2-oxoglutarate aminotransferase | 2-Oxoglutarate + phosphoserine ⇌ L-Glutamate + 3-Phosphonooxypyruvate | cytosol | 2.6.1.52 | - | -
3-Phospho-D-glycerate:NAD+ 2-oxidoreductase | NADH + H+ + 3-Phosphonooxypyruvate → NAD + 3-Phosphoglycerate | cytosol | 1.1.1.95 | - | -
ATP:L-aspartate 4-phosphotransferase | ATP + L-Aspartate + H+ ⇌ ADP + 4-Phospho-L-aspartate | cytosol | 2.7.2.4 | - | -
L-Aspartate-4-semialdehyde:NADP+ oxidoreductase (phosphorylating) | NADP + Phosphate + L-Aspartate4-semialdehyde ⇌ NADPH + 4-Phospho-L-aspartate | cytosol | 1.2.1.11 | - | -
L-O-Phosphoserine phosphohydrolase | H2O + phosphoserine → Phosphate + L-Serine + H+ | cytosol | 3.1.3.3 | - | -
L-serine ammonia-lyase | L-Serine → NH3 + Pyruvate | cytosol | 4.2.1.13, 4.3.1.15, 4.3.1.17, 4.3.1.19 | - | -
5,10-Methylenetetrahydrofolate:glycine hydroxymethyltransferase | H2O + Glycine + 5-10-Methylenetetrahydrofolate ⇌ L-Serine + Tetrahydrofolate | cytosol | 2.1.2.1 | - | -
L-Cystathionine Lysteine-lyase (deaminating) | H2O + Cystathionine ⇌ NH3 + L-Cysteine + 2-Oxobutyrate | cytosol | 4.4.1.1 | - | -
ATP:L-homoserine O-phosphotransferase | ATP + L-Homoserine → ADP + O-Phospho-L-homoserine | cytosol | 2.7.1.39 | - | -
O-Phospho-L-homoserine phospho-lyase (adding water) | H2O + O-Phospho-L-homoserine → Phosphate + H+ + L-Threonine | cytosol | 4.2.3.1, 4.2.99.2 | - | -
L-threonine ammonia-lyase | L-Threonine → NH3 + 2-Oxobutyrate | cytosol | 4.3.1.19 | - | -